Pathway: Peroxisome - Tepidiforma flava
KEGG pathway tfla04146
Organism: Tepidiforma flava (Prokaryotes > Bacteria > Chloroflexota > Tepidiforma)
Projected from a reference pathway through KEGG orthologs, so not all of it need apply to this organism.
Class: Cellular Processes > Transport and catabolism

[Genes]
O0235_04560: NADP-dependent isocitrate dehydrogenase [K00031; EC 1.1.1.42]
O0235_13505: NADP-dependent isocitrate dehydrogenase [K00031; EC 1.1.1.42]
O0235_06560: hypothetical protein [K00803; EC 2.5.1.26]
O0235_11315: alanine--glyoxylate aminotransferase family protein [K00830; EC 2.6.1.44, 2.6.1.45, 2.6.1.51]
O0235_12535: AMP-binding protein [K01897; EC 6.2.1.3]
O0235_06615: superoxide dismutase [K04564; EC 1.15.1.1]
oxc (O0235_12075): oxalyl-CoA decarboxylase [K12261; EC 4.1.2.63]
